Organism: Brachybacterium phenoliresistens. Proteins placed by automatic annotation (unreviewed entries).

Sub-pathway: L-tryptophan from chorismate
Step 1 of 5: anthranilate synthase (EC 4.1.3.27). Genes: trpE (BF93_07395, Z9JYE0)
  chorismate + L-glutamine = anthranilate + pyruvate + L-glutamate + H(+) [RHEA:21732]
Step 2 of 5: anthranilate phosphoribosyltransferase (EC 2.4.2.18). Genes: trpD (BF93_07735, Z9JYK9)
  N-(5-phospho-beta-D-ribosyl)anthranilate + diphosphate = 5-phospho-alpha-D-ribose 1-diphosphate + anthranilate [RHEA:11768]
Step 3 of 5: phosphoribosylanthranilate isomerase (EC 5.3.1.24). Genes: trpF (BF93_18045, Z9JTG0)
  N-(5-phospho-beta-D-ribosyl)anthranilate = 1-(2-carboxyphenylamino)-1-deoxy-D-ribulose 5-phosphate [RHEA:21540]
Step 5 of 5: tryptophan synthase (EC 4.2.1.20). Genes: trpA (BF93_07370, Z9JYF7)
  (1S,2R)-1-C-(indol-3-yl)glycerol 3-phosphate + L-serine = D-glyceraldehyde 3-phosphate + L-tryptophan + H2O [RHEA:10532]

Pathway: L-tryptophan biosynthesis (amino-acid biosynthesis) in Brachybacterium phenoliresistens.
